Organism: Massilia timonae CCUG 45783. Proteins placed by automatic annotation (unreviewed entries).

Member: methylisocitrate lyase (EC 4.1.3.30). Genes: prpB (HMPREF9710_03940, K9D9A0)
  (2S,3R)-3-hydroxybutane-1,2,3-tricarboxylate = pyruvate + succinate [RHEA:16809]

Pathway: propanoate degradation (organic acid metabolism) in Massilia timonae CCUG 45783.
